L-kynurenine degradation in Helicoverpa armigera

Class: Amino-acid degradation. Proteins placed by automatic annotation (unreviewed entries).

Sub-pathway: L-alanine and anthranilate from L-kynurenine
Step 1 of 1: kynureninase (EC 3.7.1.3). Genes: HaOG210330 (B5X24_HaOG210330, A0A2W1BIA0)
  3-hydroxy-L-kynurenine + H2O = 3-hydroxyanthranilate + L-alanine + H(+) [RHEA:25143]
  L-kynurenine + H2O = anthranilate + L-alanine + H(+) [RHEA:16813]

Sub-pathway: kynurenate from L-kynurenine
Step 1 of 2: cysteine-S-conjugate beta-lyase (EC 4.4.1.13). Genes: HaOG210346 (B5X24_HaOG210346, A0A2W1BCC6)
  an S-substituted L-cysteine + H2O = a thiol + pyruvate + NH4(+) [RHEA:18121]
